# Ccr2
Organism: Rattus norvegicus (translated from human by orthology)
Identifier: O55193
Protein name: C-C chemokine receptor type 2

Regulation collected from pathway and interaction resources:
1. A6HHD5 activates Ccr2 [CellCall, CellChatDB, CellPhoneDB, CellTalkDB, DIP, DLRP, Fantom5, Guide2Pharma, HINT, HPMR, HPRD, ICELLNET, InnateDB, KEGG, KEGG-MEDICUS, Kirouac2010, Ramilowski2015, SIGNOR, STRING, Wang, connectomeDB2020, iTALK, scConnect; PMID 10529171, 10770925, 11264152, 12149192, 12554737, 15207250, 8530354, 9115216, 9195948, 9276730, 9287323, 9346309, 28389721, 10488147, 11470772, 9169459, 9312096, 9336350, 11310855, 15629146, 35570218, 7759884, 9837883, 22633458, 10699158, 20219869]
2. Ccl11 (Eotaxin) activates Ccr2 [CellCall, CellChatDB, CellPhoneDB, CellTalkDB, DIP, DLRP, Fantom5, Guide2Pharma, HINT, HPMR, HPRD, ICELLNET, InnateDB, KEGG, KEGG-MEDICUS, Kirouac2010, Ramilowski2015, SIGNOR, STRING, Wang, connectomeDB2020, iTALK, scConnect; PMID 10529171, 10770925, 11264152, 12149192, 12554737, 15207250, 8530354, 9115216, 9195948, 9276730, 9287323, 9346309, 28389721, 10488147, 11470772, 9169459, 9312096, 9336350, 11310855, 15629146, 35570218, 7759884, 9837883, 22633458, 10699158, 20219869]
3. Ccl7 (C-C motif chemokine 7) activates Ccr2 [CellCall, CellChatDB, CellPhoneDB, CellTalkDB, DIP, DLRP, Fantom5, Guide2Pharma, HINT, HPMR, HPRD, ICELLNET, InnateDB, KEGG, KEGG-MEDICUS, Kirouac2010, Ramilowski2015, SIGNOR, STRING, Wang, connectomeDB2020, iTALK, scConnect; PMID 10529171, 10770925, 11264152, 12149192, 12554737, 15207250, 8530354, 9115216, 9195948, 9276730, 9287323, 9346309, 28389721, 10488147, 11470772, 9169459, 9312096, 9336350, 11310855, 15629146, 35570218, 7759884, 9837883, 22633458, 10699158, 20219869]
4. Ccl24 inhibits (majority of sources) or activates Ccr2 [CellCall, CellPhoneDB, CellTalkDB, Fantom5, Guide2Pharma, ICELLNET, InnateDB, Ramilowski2015, Wang, connectomeDB2020, iTALK, scConnect; PMID 15207250, 22633458, 12689946]
5. Defb14 (Beta-defensin 14) acts on Ccr2 [CellTalkDB, Fantom5, ICELLNET, InnateDB, Ramilowski2015, connectomeDB2020, iTALK, talklr; PMID 23390582, 20483750]
6. A6IJ39 acts on Ccr2 [connectomeDB2020; PMID 28698550]
7. Ccl24 inhibits (majority of sources) or activates Ccr2 [CellCall, CellTalkDB, Fantom5, Guide2Pharma, Ramilowski2015, Wang, connectomeDB2020, iTALK, scConnect; PMID 15207250]
8. Ccl3 (C-C motif chemokine 3) activates Ccr2 [SIGNOR, Wang; PMID 15075201]
9. Cytl1 acts on Ccr2 [connectomeDB2020; PMID 27084102]
10. Defb15 acts on Ccr2 [CellTalkDB, Cellinker, ICELLNET, InnateDB, LRdb, connectomeDB2020; PMID 23938203]
11. Defb34 acts on Ccr2 [CellTalkDB, Cellinker, ICELLNET, InnateDB, LRdb, connectomeDB2020; PMID 23938203]
12. Defb4 (Beta-defensin 4) acts on Ccr2 [ICELLNET, InnateDB; PMID 20483750]
13. Defb5 (Beta-defensin 5) acts on Ccr2 [ICELLNET, InnateDB; PMID 20483750]
14. Jak2 (Tyrosine-protein kinase JAK2) activates Ccr2 [HPRD, PhosphoNetworks, PhosphoPoint, PhosphoSite, REACH, RLIMS-P, SIGNOR, Wang, iPTMnet, phosphoELM; PMID 9670957]
15. Mmp2 (72 kDa type IV collagenase) acts on Ccr2 [CellTalkDB; PMID 30132565]
16. Signalling regulators without a cited paper, each activates Ccr2: A0A8I5ZU27, A1EC83, A6HHI8, A6IDF5, A6IIY6, A6IWH5, A6JY46, A6K673, A6KKD5, A6KKE7, B5DEM2, Ccl1, Ccl20, Ccl25, Ccl28, Ccl6, Cd40lg, Crp, Cxcl10, Cxcl12, Cxcl16, F7F001, Grk2, Grk3, Grk4, Grk5, Grk6, Herpud2, Il18rap, Pf4 [Wang]; A6HNS0, A6JPQ7, Asrgl1, Atf7ip, Scyl1 [KEGG]
17. Foxm1 induces transcription of Ccr2 [ExTRI, GEREDB, NTNU.Curated; PMID 20837707]
18. Foxp3 regulates transcription of Ccr2 [HTRIdb; PMID 20554955]
19. Nfkb1 induces transcription of Ccr2 [TRRUST, DoRothEA confidence D; PMID 19156404]
20. Rela induces transcription of Ccr2 [TRRUST, DoRothEA confidence D; PMID 19156404]
21. Binding partners, no direction known: Ccr5 [HPRD, InnateDB; PMID 11350939, 16467191, 19758998]